DTMP biosynthesis via salvage pathway in Martinezella leucaenae

Class: Pyrimidine metabolism. Proteins placed by automatic annotation (unreviewed entries).

Sub-pathway: dTMP from thymine
Step 1 of 2: thymidine phosphorylase (EC 2.4.2.4); pyrimidine-nucleoside phosphorylase (EC 2.4.2.2). Genes: deoA (GGE60_001846, A0A7W6ZS42)
  thymidine + phosphate = 2-deoxy-alpha-D-ribose 1-phosphate + thymine [RHEA:16037]
